MapMan bin: Coenzyme metabolism > thiamine pyrophosphate biosynthesis > thiazole biosynthesis > biosynthetic protein (Thi4)
Species: Chlamydomonas reinhardtii
Database: MapMan bin assignment (PLAZA 5.0)
Identifier: 7.2.2.1
Parent bin: Coenzyme metabolism > thiamine pyrophosphate biosynthesis > thiazole biosynthesis

Genes assigned to this bin (1):
- CHLRE_04g214150v5 (uncharacterized protein)
